Organism: Pseudomonas helleri. Proteins placed by automatic annotation (unreviewed entries).

Other members. Genes: GHO30_08340 (A0A0J6ICW8), GHO30_08335 (A0A7X1Y8L3)

Pathway: alginate biosynthesis (glycan biosynthesis) in Pseudomonas helleri.
